Purine catabolism in Enterococcus gallinarum ERR2221342
Subsystem of AGORA2 Enterococcus gallinarum ERR2221342, a genome-scale metabolic model of Enterococcus gallinarum ERR2221342, version 2.01. It holds 12 reactions and 11 genes.

1. 5aizc decarboxylase (5AIZCDC), EC 4.1.1.21
   5-amino-1-(5-phospho-D-ribosyl)imidazole-4-carboxylate + H+ -> 5-amino-1-(5-phospho-D-ribosyl)imidazole + CO2  (cytosol)
   Genes: (ERR2221342.contigs.RAST.CDS.2448 and ERR2221342.contigs.RAST.CDS.2447) or ERR2221342.contigs.RAST.CDS.2447 or ERR2221342.contigs.RAST.CDS.2448

2. Adenosine Deaminase (ADA), EC 3.5.4.4
   Adenosine + H2O + H+ -> Inosine + Ammonium  (cytosol)
   Genes: ERR2221342.contigs.RAST.CDS.1284 or ERR2221342.contigs.RAST.CDS.579

3. Purine-Nucleoside Phosphorylase (Inosine) (PUNP5), EC 2.4.2.1, 2.4.2.15
   Inosine + phosphate <-> Hypoxanthine + alpha-D-Ribose 1-phosphate  (cytosol)
   Genes: ERR2221342.contigs.RAST.CDS.2167 or ERR2221342.contigs.RAST.CDS.2166

4. Purine-Nucleoside Phosphorylase (Deoxyinosine) (PUNP6), EC 2.4.2.1, 2.4.2.4
   Deoxyinosine + phosphate <-> 2-Deoxy-D-ribose 1-phosphate + Hypoxanthine  (cytosol)
   Genes: ERR2221342.contigs.RAST.CDS.2166 or ERR2221342.contigs.RAST.CDS.2167

5. Purine-Nucleoside Phosphorylase (Deoxyadenosine) (PUNP2), EC 2.4.2.1
   2-deoxyadenosine + phosphate <-> 2-Deoxy-D-ribose 1-phosphate + Adenine  (cytosol)
   Genes: ERR2221342.contigs.RAST.CDS.2167 or ERR2221342.contigs.RAST.CDS.2166

6. Purine-Nucleoside Phosphorylase (Deoxyguanosine) (PUNP4), EC 2.4.2.1, 2.4.2.4
   Deoxyguanosine + phosphate <-> 2-Deoxy-D-ribose 1-phosphate + Guanine  (cytosol)
   Genes: ERR2221342.contigs.RAST.CDS.2167 or ERR2221342.contigs.RAST.CDS.2166

7. Guanine Deaminase (GUAD), EC 3.5.4.3
   Guanine + H2O + H+ -> Ammonium + Xanthine  (cytosol)
   Genes: ERR2221342.contigs.RAST.CDS.2986

8. xanthine phosphoribosyltransferase (XPPT), EC 2.4.2.22, 2.4.2.8
   5-Phospho-alpha-D-ribose 1-diphosphate + Xanthine -> Diphosphate + Xanthosine 5-phosphate  (cytosol)
   Genes: ERR2221342.contigs.RAST.CDS.280 or ERR2221342.contigs.RAST.CDS.2450

9. Purine-Nucleoside Phosphorylase (Guanosine) (PUNP3), EC 2.4.2.1, 2.4.2.15
   Guanosine + phosphate <-> Guanine + alpha-D-Ribose 1-phosphate  (cytosol)
   Genes: ERR2221342.contigs.RAST.CDS.2167 or ERR2221342.contigs.RAST.CDS.2166

10. adenosine hydrolase (ADNUC), EC 3.2.2.8
   Adenosine + H2O -> Adenine + D-ribose  (cytosol)
   Genes: ERR2221342.contigs.RAST.CDS.3016

11. ureidoglycolate dehydrogenase (URDGLYCD), EC 1.1.1.154
   NAD+ + (-)-Ureidoglycolate -> H+ + NADH + Oxalureate  (cytosol)
   Genes: ERR2221342.contigs.RAST.CDS.2914

12. (S)-urdglyc[c]:nad[c]P+ oxidoreductase (URDGLYCR), EC 1.1.1.154
   NADP+ + (-)-Ureidoglycolate <-> H+ + NADPH + Oxalureate  (cytosol)
   Genes: ERR2221342.contigs.RAST.CDS.2914